L-proline degradation into L-glutamate in Rufibacter tibetensis

Class: Amino-acid degradation. Proteins placed by automatic annotation (unreviewed entries).

Sub-pathway: L-glutamate from L-proline
Step 2 of 2: L-glutamate gamma-semialdehyde dehydrogenase (EC 1.2.1.88). Genes: DC20_05020 (A0A0P0CVR7)
  L-glutamate 5-semialdehyde + NAD(+) + H2O = L-glutamate + NADH + 2 H(+) [RHEA:30235]
